# External stimuli response > salinity > gibberellin-abscisic acid signalling pathways crosstalk

Organism: Aquilegia oxysepala
Source: MapMan bin assignment (PLAZA 5.0)

External stimuli response > salinity > gibberellin-abscisic acid signalling pathways crosstalk > transcription factor (DELLA) (3):
Aqoxy3G04100, Aqoxy3G00062, Aqoxy7G01957

External stimuli response > salinity > gibberellin-abscisic acid signalling pathways crosstalk > ubiquitin protein ligase (XERICO) (2):
Aqoxy1G04292, Aqoxy2G00993

Identifier: 26.6.2
Parent bin: External stimuli response > salinity
Child terms with annotated genes: External stimuli response > salinity > gibberellin-abscisic acid signalling pathways crosstalk > transcription factor (DELLA) (3); External stimuli response > salinity > gibberellin-abscisic acid signalling pathways crosstalk > ubiquitin protein ligase (XERICO) (2)
